# Hippo signaling pathway - Vicugna pacos (alpaca)
KEGG pathway vpc04390
Organism: Vicugna pacos (alpaca) (Eukaryotes > Animals > Mammals > Artiodactyla)
Genes are placed on KEGG's reference pathway by orthology. The organism may not use every step.
Class: Environmental Information Processing > Signal transduction

[Interactions and regulation (reference wiring, genes placed by orthology)]
* CRB1/CRB2 binds CRB1/CRB2.
* CDH1 binds CDH1.
* PARD3 binds PARD6A/PARD6B/PARD6G.
* PARD6A/PARD6B/PARD6G binds PRKCZ/PRKCI.
* PATJ binds PALS1.
* PALS1 binds AMOT.
* AMOT binds YAP1/WWTR1.
* AJUBA/LIMD1 inhibits SAV1 and LATS1/LATS2.
* LATS1/LATS2 inhibits YAP1/WWTR1 by phosphorylation.
* The complex of LLGL2/LLGL1 + SCRIB + DLG1 group (DLG1, DLG2, DLG3, DLG4, DLG5) indirectly inhibits YAP1/WWTR1.
* The complex of WWC1 + NF2 + FRMD1/FRMD6 indirectly activates STK3.
* STK3 activates LATS1/LATS2 and MOB1B/MOB1A by phosphorylation.
* BTRC/FBXW11 inhibits YAP1/WWTR1.
* CSNK1D/CSNK1E inhibits YAP1/WWTR1.
* The complex of YAP1/WWTR1 + TP73 induces expression of BBC3.
* The complex of YAP1/WWTR1 + TEAD3 group (TEAD3, TEAD1, TEAD2, TEAD4) induces expression of CCN2 and GLI2.
* TGFB1/TGFB2/TGFB3 activates TGFBR1/TGFBR2.
* TGFBR1/TGFBR2 activates SMAD2/SMAD3 by phosphorylation.
* SMAD2/SMAD3 activates BMPR1A/BMPR1B/BMPR2 and SMAD1 by phosphorylation.
* SMAD2/SMAD3 binds SMAD4.
* BMPR1A/BMPR1B/BMPR2 activates SMAD1 by phosphorylation.
* SMAD1 binds SMAD4.
* The complex of SMAD7 + YAP1 inhibits TGFBR1/TGFBR2 and SMAD2/SMAD3.
* RASSF6 inhibits STK3.
* RASSF1 activates STK3.
* PPP2CB group (PPP2CB, PPP2CA, PPP2R1A, PPP2R1B, PPP2R2B, PPP2R2A, PPP2R2C) inhibits STK3 by dephosphorylation.
* PPP2CB group activates YAP1/WWTR1 by dephosphorylation.
* The complex of PPP1CB/PPP1CC/PPP1CA + TP53BP2 activates YAP1/WWTR1 by dephosphorylation.
* YAP1/WWTR1 induces expression of AREG, BIRC5, AFP, ITGB2 and FGF1.
* The complex of SMAD4 + YAP1/WWTR1 + SMAD2/SMAD3 induces expression of SMAD7, SERPINE1 and CCN2.
* BMP2 group (BMP2, BMP4, BMP5, BMP6, BMP7, GDF5, GDF6, GDF7, AMH, 102544403 [BMP4]) activates BMPR1A/BMPR1B/BMPR2.
* WNT1 group (WNT1, WNT2B, WNT2, WNT3, WNT3A, WNT4, WNT5B, WNT5A, WNT6, WNT7A, WNT9A, WNT9B, WNT10A, WNT10B, WNT11, WNT16) activates FZD1 group (FZD1, FZD7, FZD2, FZD3, FZD4, FZD8, FZD5, FZD6, FZD10, FZD9).
* FZD1 group activates DVL2/DVL3.
* The complex of CSNK1D/CSNK1E + DVL2/DVL3 inhibits GSK3B.
* GSK3B inhibits the complex of CTNNB1 + APC + AXIN1/AXIN2 by phosphorylation.
* The complex of WWTR1 + YWHAB group (YWHAB, YWHAZ, YWHAQ, YWHAE, YWHAG, YWHAH) inhibits CSNK1D/CSNK1E.
* CTNNB1 activates TCF7 group (TCF7, TCF7L1, TCF7L2, LEF1).
* The complex of SMAD1 + SMAD4 + YAP1 induces expression of ID1 and ID2.
* The complex of TCF7 group + TEAD3 group + YAP1 induces expression of AXIN1/AXIN2, NKD1/NKD2, MYC, CCND1/CCND2/CCND3, SOX2, SNAI2 and BIRC2/BIRC3/BIRC5.
* ACTG1 group (ACTG1, ACTB, 102527650 [ACTB_G1], 102532595 [ACTB_G1], 102535408 [ACTB_G1], 102535619 [ACTB_G1], 102541205 [ACTB_G1], 107032833 [ACTB_G1]) indirectly activates STK3.
* CTNNA3/CTNNA1/CTNNA2 activates YWHAB group.
* YWHAB group binds YAP1/WWTR1.

[Genes]
* WNT2B (102525166): wingless-type MMTV integration site family, member 2 [K00182]
* WNT2 (102528414): wingless-type MMTV integration site family, member 2 [K00182]
* WNT3 (102525983): wingless-type MMTV integration site family, member 3 [K00312]
* WNT3A (102526422): wingless-type MMTV integration site family, member 3 [K00312]
* WNT4 (102531165): wingless-type MMTV integration site family, member 4 [K00408]
* WNT5B (102538268): wingless-type MMTV integration site family, member 5 [K00444]
* WNT5A (102541246): wingless-type MMTV integration site family, member 5 [K00444]
* WNT6 (102527223): wingless-type MMTV integration site family, member 6 [K00445]
* WNT7A (102539996): wingless-type MMTV integration site family, member 7 [K00572]
* WNT9A (102527455): wingless-type MMTV integration site family, member 9 [K01064]
* WNT9B (102539386): wingless-type MMTV integration site family, member 9 [K01064]
* WNT10A (102526964): wingless-type MMTV integration site family, member 10 [K01357]
* WNT10B (102535141): wingless-type MMTV integration site family, member 10 [K01357]
* WNT11 (102536488): wingless-type MMTV integration site family, member 11 [K01384]
* WNT16 (102529643): wingless-type MMTV integration site family, member 16 [K01558]
* APC (102536812): adenomatosis polyposis coli protein [K02085]
* CTNNB1 (102544568): catenin beta-1 [K02105]
* AXIN1 (102533258): axin 1 [K02157]
* FZD2 (102544741): frizzled-2 [K02235]
* FZD3 (102532915): frizzled-3 [K02329]
* DVL2 (102538407): segment polarity protein dishevelled [K02353]
* DVL3 (102542594): segment polarity protein dishevelled [K02353]
* FZD4 (102534783): frizzled-4 [K02354]
* FZD8 (102535832): LOW QUALITY PROTEIN: frizzled-8 [K02375]
* FZD5 (102543719): frizzled-5 [K02375]
* FZD6 (102533606): frizzled-6 [K02376]
* FZD1 (102535683): frizzled-1 [K02432]
* FZD7 (102544236): LOW QUALITY PROTEIN: frizzled-7 [K02432]
* TCF7 (102537589): LOW QUALITY PROTEIN: transcription factor 7 [K02620]
* FZD10 (102538933): frizzled-10 [K02842]
* FZD9 (102544042): frizzled-9 [K02842]
* GSK3B (102539918): glycogen synthase kinase-3 beta isoform X1 [K03083; EC 2.7.11.26]
* WNT1 (102535386): wingless-type MMTV integration site family, member 1 [K03209]
* NKD1 (102536183): naked cuticle [K03213]
* NKD2 (102538380): naked cuticle [K03213]
* BTRC (102528542): F-box and WD-40 domain protein 1/11 [K03362]
* FBXW11 (102539625): F-box and WD-40 domain protein 1/11 [K03362]
* PPP2R1A (102543888): serine/threonine-protein phosphatase 2A 65 kDa regulatory subunit A alpha isoform isoform X2 [K03456]
* PPP2R1B (102545534): serine/threonine-protein phosphatase 2A 65 kDa regulatory subunit A beta isoform [K03456]
* SERPINE1 (102530260): plasminogen activator inhibitor 1 [K03982]
* PARD3 (102526571): partitioning defective 3 homolog [K04237]
* PPP2R2B (102531046): serine/threonine-protein phosphatase 2A 55 kDa regulatory subunit B beta isoform isoform X2 [K04354]
* PPP2R2A (102538057): serine/threonine-protein phosphatase 2A 55 kDa regulatory subunit B alpha isoform isoform X2 [K04354]
* PPP2R2C (102544198): protein phosphatase 2, regulatory subunit B, gamma [K04354]
* MYC (102541072): myc proto-oncogene protein [K04377]
* PPP2CB (102536954): serine/threonine-protein phosphatase 2A catalytic subunit beta isoform [K04382; EC 3.1.3.16]
* PPP2CA (102537087): serine/threonine-protein phosphatase 2A catalytic subunit alpha isoform [K04382; EC 3.1.3.16]
* AXIN2 (102543097): axin 2 [K04385]
* TGFBR2 (102529547): TGF-beta receptor type-2 isoform X1 [K04388; EC 2.7.11.30]
* STK3 (102535285): serine/threonine-protein kinase 3 isoform X1 [K04412]
* TCF7L1 (102525926): transcription factor 7-like 1 [K04490]
* TCF7L2 (102525508): transcription factor 7-like 2 isoform X3 [K04491]
* LEF1 (102541243): lymphoid enhancer-binding factor 1 isoform X4 [K04492]
* SMAD2 (102538474): mothers against decapentaplegic homolog 2 isoform X1 [K04500]
* SMAD4 (102532183): mothers against decapentaplegic homolog 4 [K04501]
* CCND1 (102529872): G1/S-specific cyclin-D1 [K04503]
* BMP4 (102531340): bone morphogenetic protein 4 [K04662]
* 102544403: bone morphogenetic protein 4 [K04662]
* BMP5 (102525134): bone morphogenetic protein 5 [K04663]
* GDF5 (102537047): growth differentiation factor 5 [K04664]
* AMH (102543134): muellerian-inhibiting factor [K04665]
* BMPR2 (102545718): bone morphogenetic protein receptor type-2 isoform X1 [K04671; EC 2.7.11.30]
* BMPR1A (102538650): bone morphogenetic protein receptor type-1A [K04673; EC 2.7.11.30]
* TGFBR1 (102526363): TGF-beta receptor type-1 isoform X1 [K04674; EC 2.7.11.30]
* SMAD1 (102530905): mothers against decapentaplegic homolog 1 [K04676]
* ID1 (102531926): DNA-binding protein inhibitor ID1 [K04680]
* CDH1 (102539658): cadherin 1, type 1, E-cadherin [K05689]
* CTNNA3 (102526846): catenin alpha-3 isoform X1 [K05691]
* CTNNA1 (102530449): catenin alpha-1 [K05691]
* CTNNA2 (102541461): catenin alpha-2 [K05691]
* ACTG1 (102526754): actin, cytoplasmic 2 [K05692]
* 102527650: actin, cytoplasmic 1-like [K05692]
* 102532595: actin, cytoplasmic 1-like [K05692]
* ACTB (102534524): actin, cytoplasmic 1 [K05692]
* 102535408: actin, cytoplasmic 1-like [K05692]
* 102535619: actin, cytoplasmic 1-like [K05692]
* 102541205: actin, cytoplasmic 1-like [K05692]
* 107032833: actin, cytoplasmic 1-like [K05692]
* SNAI2 (102535498): zinc finger protein SNAI2 [K05706]
* PRKCI (102536562): protein kinase C iota type [K06069; EC 2.7.11.13]
* PALS1 (102543979): MAGUK p55 subfamily member 5 isoform X1 [K06091]
* PATJ (102539990): LOW QUALITY PROTEIN: inaD-like protein [K06092]
* PARD6A (102532682): partitioning defective 6 homolog alpha isoform X1 [K06093]
* PARD6B (102534261): partitioning defective 6 homolog beta [K06093]
* PARD6G (102542494): partitioning defective 6 homolog gamma [K06093]
* LLGL2 (102533787): LLGL scribble cell polarity complex component 2 isoform X6 [K06094]
* LLGL1 (102539778): LOW QUALITY PROTEIN: lethal(2) giant larvae protein homolog 1 [K06094]
* PPP1CB (102532474): serine/threonine-protein phosphatase PP1-beta catalytic subunit [K06269; EC 3.1.3.16]
* PPP1CC (102534257): serine/threonine-protein phosphatase PP1-gamma catalytic subunit isoform X3 [K06269; EC 3.1.3.16]
* PPP1CA (102536752): serine/threonine-protein phosphatase PP1-alpha catalytic subunit [K06269; EC 3.1.3.16]
* ITGB2 (102528517): integrin beta-2 precursor [K06464]
* YWHAE (102539697): 14-3-3 protein epsilon isoform X1 [K06630]
* MOB1B (102536522): MOB kinase activator 1 [K06685]
* MOB1A (102543047): MOB kinase activator 1 [K06685]
* CCN2 (102535558): connective tissue growth factor (insulin-like growth factor-binding protein 8) [K06827]
* BIRC5 (102543682): baculoviral IAP repeat-containing protein 5 [K08731]
* LATS1 (102532724): LOW QUALITY PROTEIN: serine/threonine-protein kinase LATS1 [K08791; EC 2.7.11.1]
* LATS2 (102545361): serine/threonine-protein kinase LATS2 [K08791; EC 2.7.11.1]
* CSNK1D (102531827): casein kinase I isoform X1 [K08959; EC 2.7.11.1]
* CSNK1E (102526962): casein kinase I isoform X1 [K08960; EC 2.7.11.1]
* TEAD3 (102528853): transcriptional enhancer factor [K09448]
* TEAD1 (102532919): transcriptional enhancer factor [K09448]
* TEAD2 (102540578): transcriptional enhancer factor [K09448]
* TEAD4 (102541326): transcriptional enhancer factor [K09448]
* AREG (102534368): amphiregulin [K09782]
* RASSF1 (102544169): ras association domain-containing protein 1 [K09850]
* RASSF6 (102532714): Ras association domain-containing protein 6 [K09854]
* BBC3 (102535421): Bcl-2-binding component 3 [K10132]
* TP73 (102538948): tumor protein p73 isoform X1 [K10148]
* CCND2 (102544159): G1/S-specific cyclin-D2 [K10151]
* CCND3 (102526417): G1/S-specific cyclin-D3 isoform X1 [K10152]
* DLG4 (102538659): discs large protein 4 [K11828]
* DLG2 (102538112): disks large homolog 2 isoform X9 [K12075]
* DLG1 (102538971): disks large homolog 1 isoform X3 [K12076]
* TGFB1 (102539136): transforming growth factor beta-1 proprotein precursor [K13375]
* TGFB2 (102543548): transforming growth factor beta-2 proprotein isoform X1 [K13376]
* TGFB3 (102534848): transforming growth factor beta-3 proprotein [K13377]
* BMPR1B (102531544): bone morphogenetic protein receptor type-1B isoform X3 [K13578; EC 2.7.11.30]
* BIRC2 (102530205): baculoviral IAP repeat-containing protein 2 [K16060]
* BIRC3 (102539995): baculoviral IAP repeat-containing protein 3 [K16060]
* AFP (102532211): alpha-fetoprotein [K16144]
* SCRIB (102527679): LOW QUALITY PROTEIN: protein scribble homolog [K16175]
* YWHAB (102535483): 14-3-3 protein beta/alpha [K16197]
* YWHAZ (102535937): 14-3-3 protein zeta/delta [K16197]
* YWHAQ (102543164): 14-3-3 protein theta [K16197]
* YWHAG (102526770): 14-3-3 protein gamma [K16198]
* YWHAH (102528598): 14-3-3 protein eta [K16198]
* BMP6 (102544825): bone morphogenetic protein 6 [K16620]
* BMP7 (102525402): bone morphogenetic protein 7 [K16621]
* CRB1 (102532878): protein crumbs [K16681]
* CRB2 (102533098): protein crumbs [K16681]
* AJUBA (102531351): LIM domain-containing protein [K16682]
* LIMD1 (102532498): LIM domain-containing protein [K16682]
* NF2 (102545412): merlin isoform X1 [K16684]
* WWC1 (102543928): protein KIBRA [K16685]
* SAV1 (102539630): scaffold protein salvador [K16686]
* YAP1 (102530459): transcriptional coactivator YAP1 [K16687]
* SOX2 (102525751): transcription factor SOX2 (SOX group B) [K16796]
* GLI2 (102528648): zinc finger protein GLI2 [K16798]
* AMOT (102545866): angiomotin isoform X2 [K16819]
* WWTR1 (102533403): WW domain-containing transcription regulator protein 1 [K16820]
* FRMD1 (102525323): FERM domain-containing protein 1 [K16821]
* FRMD6 (102537441): FERM domain-containing protein 6 [K16822]
* TP53BP2 (102531179): apoptosis-stimulating of p53 protein 2 [K16823]
* ID2 (102541504): DNA-binding protein inhibitor ID2 [K17693]
* FGF1 (102536166): fibroblast growth factor 1 isoform X1 [K18496]
* PRKCZ (102544003): protein kinase C zeta type [K18952; EC 2.7.11.13]
* SMAD7 (102536410): mothers against decapentaplegic homolog 7 [K19631]
* GDF6 (102542683): growth differentiation factor 6 [K20012]
* GDF7 (102545914): growth differentiation factor 7 [K20013]
* DLG3 (102528489): disks large homolog 3 isoform X2 [K21098]
* BMP2 (102528775): bone morphogenetic protein 2 [K21283]
* SMAD3 (102531396): mothers against decapentaplegic homolog 3 [K23605]
* DLG5 (102541753): discs large protein 5 [K24050]
